MapMan bin: Cytoskeleton organisation > nuclear dynamics > nuclear movement > SUN-WIP cytoskeleton-nucleoskeleton-linker complex
Species: Micromonas commoda
Database: MapMan bin assignment (PLAZA 5.0)
Identifier: 20.4.2.1
Parent bin: Cytoskeleton organisation > nuclear dynamics > nuclear movement
Child terms with annotated genes: Cytoskeleton organisation > nuclear dynamics > nuclear movement > SUN-WIP cytoskeleton-nucleoskeleton-linker complex > inner nuclear envelope component Cter-SUN (1)

Cytoskeleton organisation > nuclear dynamics > nuclear movement > SUN-WIP cytoskeleton-nucleoskeleton-linker complex > inner nuclear envelope component Cter-SUN (1):
MCO09G802
